superpathway of pyrimidine deoxyribonucleotides de novo biosynthesis

Organism: Capsella grandiflora
Source: CgrandifloraCyc enzyme list, placed on PMN pathways by enzyme name (computationally predicted pathway/genome database)

Reaction steps:
[UMP biosynthesis I]
1. 2 ATP + L-glutamine + hydrogen carbonate + H2O => L-glutamate + carbamoyl phosphate + 2 ADP + phosphate + 2 H+ (EC 6.3.5.5; CARBPSYN-RXN)
   enzyme: carbamoyl phosphate synthetase, encoded by Cagra.11216s0004, Cagra.5647s0022
2. L-aspartate + carbamoyl phosphate => H+ + N-carbamoyl-L-aspartate + phosphate (EC 2.1.3.2; ASPCARBTRANS-RXN)
   enzyme: aspartate carbamoyltransferase, encoded by Cagra.0316s0031
3. H+ + N-carbamoyl-L-aspartate => (S)-dihydroorotate + H2O (EC 3.5.2.3; DIHYDROOROT-RXN)
   no enzyme is linked to this step in the database
4. an electron-transfer quinone + (S)-dihydroorotate [in] => an electron-transfer quinol + orotate [in] (EC 1.3.5.2; DIHYDROOROTATE-DEHYDROGENASE-RXN; location: inner membrane (sensu Gram-negative Bacteria))
   enzyme: dihydroorotate dehydrogenase, encoded by Cagra.4348s0007
5. 5-phospho-α-D-ribose 1-diphosphate + orotate => orotidine 5'-phosphate + diphosphate (EC 2.4.2.10; OROPRIBTRANS-RXN)
   enzyme: orotate phosphoribosyltransferase, encoded by Cagra.0562s0039
6. orotidine 5'-phosphate + H+ => UMP + CO2 (EC 4.1.1.23; OROTPDECARB-RXN)
   enzyme: orotidine-5'-phosphate decarboxylase, encoded by Cagra.0562s0039
[UTP and CTP de novo biosynthesis]
7. ATP + UMP => ADP + UDP (EC 2.7.4.22, 2.7.4.14; RXN-12002)
   enzyme: UMP kinase, encoded by Cagra.3924s0013, Cagra.2248s0003, Cagra.4686s0014, Cagra.1681s0036, Cagra.3527s0033
8. ATP + UDP => ADP + UTP (EC 2.7.4.6; UDPKIN-RXN)
   no enzyme is linked to this step in the database
9. ATP + UTP + L-glutamine + H2O => 2 H+ + ADP + phosphate + CTP + L-glutamate (EC 6.3.4.2; CTPSYN-RXN)
   enzyme: CTP synthetase, encoded by Cagra.5641s0031, Cagra.0753s0026, Cagra.7519s0001, Cagra.1508s0116, Cagra.4169s0001
[pyrimidine deoxyribonucleotides de novo biosynthesis I]
10. UDP + a reduced thioredoxin => dUDP + an oxidized thioredoxin + H2O (EC 1.17.4.1; UDPREDUCT-RXN)
   enzyme: ribonucleoside-diphosphate reductase, encoded by Cagra.0076s0001, Cagra.2374s0031, Cagra.0026s0078, Cagra.5650s0001
11. ATP + dUDP => ADP + dUTP (EC 2.7.4.6; DUDPKIN-RXN)
   no enzyme is linked to this step in the database
12. dUTP + H2O => H+ + dUMP + diphosphate (EC 3.6.1.23, 3.6.1.9; DUTP-PYROP-RXN)
   enzyme: dUTP diphosphatase, encoded by Cagra.0448s0034
13. a 5,10-methylenetetrahydrofolate + dUMP => dTMP + a 7,8-dihydrofolate (EC 2.1.1.45; THYMIDYLATESYN-RXN)
   enzyme: thymidylate synthase, encoded by Cagra.2350s0006, Cagra.0808s0008, Cagra.7793s0004
14. ATP + dTMP => ADP + dTDP (EC 2.7.4.12, 2.7.4.13, 2.7.4.9; DTMPKI-RXN)
   enzyme: dTMP kinase, encoded by Cagra.1317s0070, Cagra.10348s0003
15. ATP + dTDP => ADP + dTTP (EC 2.7.4.6; DTDPKIN-RXN)
   no enzyme is linked to this step in the database
16. H2O + CTP => H+ + phosphate + CDP (EC 3.6.1.15; RXN-12195)
   no enzyme is linked to this step in the database
17. CDP + a reduced thioredoxin => dCDP + an oxidized thioredoxin + H2O (EC 1.17.4.1; CDPREDUCT-RXN)
   enzyme: ribonucleoside-diphosphate reductase, encoded by Cagra.0076s0001, Cagra.2374s0031, Cagra.0026s0078, Cagra.5650s0001
18. ATP + dCDP => ADP + dCTP (EC 2.7.4.6; DCDPKIN-RXN)
   no enzyme is linked to this step in the database

Genes (25): Cagra.11216s0004, Cagra.5647s0022, Cagra.0316s0031, Cagra.4348s0007, Cagra.0562s0039, Cagra.3924s0013, Cagra.2248s0003, Cagra.4686s0014, Cagra.1681s0036, Cagra.3527s0033, Cagra.5641s0031, Cagra.0753s0026, Cagra.7519s0001, Cagra.1508s0116, Cagra.4169s0001, Cagra.0076s0001, Cagra.2374s0031, Cagra.0026s0078, Cagra.5650s0001, Cagra.0448s0034, Cagra.2350s0006, Cagra.0808s0008, Cagra.7793s0004, Cagra.1317s0070, Cagra.10348s0003

Identifier: PWY-7211
Pathway class: Pyrimidine Deoxyribonucleotide De Novo Biosynthesis
Sub-pathways: UTP and CTP de novo biosynthesis; UMP biosynthesis I; superpathway of pyrimidine ribonucleotides de novo biosynthesis; pyrimidine deoxyribonucleotides de novo biosynthesis I
Linked pathways: L-glutamine -> L-glutamine biosynthesis I; L-aspartate -> L-aspartate biosynthesis

Summary (from the reference record of this pathway):
General Background Pyrimidine and purine nucleoside triphosphates are the activated precursors of DNA and RNA. The pyrimidine deoxyribonucleoside triphosphate dCTP and dTTP are incorporated into DNA while the ribonucleoside triphosphates CTP and UTP are incorporated into RNA. In addition, their diphosphates form activated derivatives of other molecules, such as UDP-α-D-glucose, CMP-3-deoxy-β-D-manno-octulosonate and dTDP-α-D-fucopyranose, for use in biosynthesis of polysaccharides, glycoproteins and phospholipids [PMID 9576794, 12369616, 16024685, 16669783]. In addition to de novo biosynthesis, salvage pathways reutilize exogenous free bases and nucleosides and some of the resulting pyrimidine nucleotides can enter the de novo biosynthesis pathways (see pyrimidine ribonucleosides salvage I, pyrimidine nucleobases salvage I and pyrimidine deoxyribonucleosides salvage). The de novo biosynthetic pathways consume relatively large amounts of high energy phosphate and reducing power, and thus organisms prefer to use salvage pathways when possible. However, the de novo biosynthetic pathways are necessary when exogenous precursors are limiting. In order to conserve resources, the de novo pathways are regulated both by allosteric enzymes and at the gene expression level. These essential, evolutionarily conserved biosynthetic and salvage pathways are found in both prokaryotes and eukaryotes. The pyrimidine nucleotide de novo biosynthetic pathway derives in part from the central metabolic precursors oxaloacetate and D-ribose 5-phosphate. L-aspartate, a precursor of pyrimidine ribonucleotides, is derived from oxaloacetate, which is generated in the TCA cycle. About This Pathway This superpathway illustrates the universal do novo biosynthetic route for producing pyrimidine ribonucleotides (CDP and UDP), and the most common route in which these ribonucleotides are converted to the deoxyribonucleotides, including the DNA-specific thymine deoxyribonucleoside triphosphate dTTP. This pathway is universal, and is found in archaea, bacteria, fungi, plants and animals. Deoxyribonucleotides are synthesized by reduction of ribonucleotides at the C2' position, which in this pathway is catalyzed by the rate-limiting enzyme EC 1.17.4.1, ribonucleoside-diphosphate reductase. Since this enzyme, which plays a central role in DNA replication and repair, can only perform the reduction of nucleoside-diphosphates, the conversion of the product of de novo biosynthesis, UMP, to a deoxyuridine form requires phosphorylation to UDP followed by reduction to dUDP. Likewise, reduction of the first cytidine-nucleotide that is formed de novo, CTP, to a deoxycytidine form requires dephosphorylation to CDP followed by reduction to dCDP. Formation of the DNA-specific end product dTTP requires reductive methylation of dUMP to dTMP by 5,10-methylenetetrahydropteroyl mono-L-glutamate catalyzed by thymidylate synthase (EC 2.1.1.45). The enzyme only accepts the mono-phosphorylated form dUMP. Thus, the first deoxyuridine nucleotide that is formed, dUDP, needs to be converted to the monophosphate form. This is done in two steps - phosphorylation to dUTP, followed by the removal of a diphosphate group, resulting in dUMP. Once dTMP is formed, two phosphorylations follow to form dTTP. The first step is catalyzed by the highly specific thymidylate kinase, while the second step is catalyzed by the broad substrate range enzyme nucleoside diphosphate kinase. In organisms that contain the enzyme dCTP deaminase (EC 3.5.4.13"), a second route forms dUMP from dCDP. dCDP is phosphorylated to dCTP, followed by deamination to dUTP and hydrolysis to dUMP (see pyrimidine deoxyribonucleotides de novo biosynthesis II).
